Phytocassane biosynthesis

Organism: Malus domestica
Source: Plant Reactome R-MDO-1119583; GO: diterpene phytoalexin biosynthetic process (GO:0051502)

Inferred computationally, by protein orthology, from the curated rice pathway; names of forms and residue numbers follow that pathway's proteins.

Parent pathway: Secondary metabolism

Steps:

Step 1: ent-copalyl diphosphate->ent-cassa-12,15-diene+diphosphate
Inputs: ent-copalyl diphosphate
Outputs: ent-cassa-12,15-diene + PPi
Takes place in: cytosol
Catalysed by: Homologues of ent-Cassadiene synthase (LOC_OS02G36140.1), ent-cassa-12,15-diene synthase activity (EC 4.2.3.28)
Where:
  ent-copalyl diphosphate = 5beta,9alpha,10alpha-labda-8(20),13-dien-15-yl diphosphate
  Homologues of ent-Cassadiene synthase (LOC_OS02G36140.1) = any of KS, MD10G0181600, LOC103407925

Participating genes (3): KS, LOC103407925, MD10G0181600